Protoporphyrin-IX biosynthesis in Rhodosalinus halophilus

Class: Porphyrin-containing compound metabolism. Proteins placed by automatic annotation (unreviewed entries).

Sub-pathway: 5-aminolevulinate from glycine
Step 1 of 1: 5-aminolevulinate synthase (EC 2.3.1.37). Genes: hemA (DRV85_11355, A0A365U8U6), hemA (DRV85_03130, A0A365UD02)
  succinyl-CoA + glycine + H(+) = 5-aminolevulinate + CO2 + CoA [RHEA:12921]

Sub-pathway: coproporphyrinogen-III from 5-aminolevulinate
Step 1 of 4: porphobilinogen synthase (EC 4.2.1.24). Genes: DRV85_01685 (A0A365UFB9)
  2 5-aminolevulinate = porphobilinogen + 2 H2O + H(+) [RHEA:24064]
Step 2 of 4: hydroxymethylbilane synthase (EC 2.5.1.61). Genes: hemC (DRV85_05460, A0A365UAN3)
  4 porphobilinogen + H2O = hydroxymethylbilane + 4 NH4(+) [RHEA:13185]
Step 4 of 4: uroporphyrinogen decarboxylase (EC 4.1.1.37). Genes: hemE (DRV85_05455, A0A365UAF9)
  uroporphyrinogen III + 4 H(+) = coproporphyrinogen III + 4 CO2 [RHEA:19865]

Sub-pathway: protoporphyrinogen-IX from coproporphyrinogen-III (AdoMet route)
Step 1 of 1: coproporphyrinogen dehydrogenase (EC 1.3.98.3). Genes: hemN (DRV85_05950, A0A365UAP7)
  coproporphyrinogen III + 2 S-adenosyl-L-methionine = protoporphyrinogen IX + 2 5'-deoxyadenosine + 2 L-methionine + 2 CO2 [RHEA:15425]

Sub-pathway: protoporphyrin-IX from protoporphyrinogen-IX
Step 1 of 1. Genes: hemJ (DRV85_12020, A0A365U9L2)
  protoporphyrinogen IX + 3 A = protoporphyrin IX + 3 AH2 [RHEA:62000]
